Pathway: Toluene degradation - Streptomyces tanashiensis
KEGG pathway staa00623
Organism: Streptomyces tanashiensis (Prokaryotes > Bacteria > Actinomycetota > Streptomyces)
Projected from a reference pathway through KEGG orthologs, so not all of it need apply to this organism.
Class: Metabolism > Xenobiotics biodegradation and metabolism

## Reactions
Benzyl alcohol => Benzaldehyde. Benzyl alcohol + NAD+ <=> Benzaldehyde + NADH + H+ (R01763, EC 1.1.1.90). Catalysed by aryl-alcohol dehydrogenase: LDH80_37820.
3-Chloro-2-methyldienelactone => 3-Chloro-2-methylmaleylacetate. 3-Chloro-2-methyldienelactone + H2O <=> 3-Chloro-2-methylmaleylacetate (R09220, EC 3.1.1.45). Catalysed by carboxymethylenebutenolidase: LDH80_00800.
2-Chloro-5-methyl-cis-dienelactone => 2-Chloro-5-methylmaleylacetate. 2-Chloro-5-methyl-cis-dienelactone + H2O <=> 2-Chloro-5-methylmaleylacetate (R09222, EC 3.1.1.45). Catalysed by carboxymethylenebutenolidase: LDH80_00800.
